Pathway: RNA polymerase - Neoehrlichia mikurensis
KEGG pathway nmik03020
Organism: Neoehrlichia mikurensis (Prokaryotes > Bacteria > Alphaproteobacteria > Neoehrlichia)
Genes are placed on KEGG's reference pathway by orthology. The organism may not use every step.
Class: Genetic Information Processing > Transcription

[Genes]
- rpoB (LUA81_02965): DNA-directed RNA polymerase subunit beta [K03043; EC 2.7.7.6]
- rpoC (LUA81_02970): DNA-directed RNA polymerase subunit beta' [K03046; EC 2.7.7.6]
- LUA81_00385: DNA-directed RNA polymerase subunit alpha [K03040; EC 2.7.7.6]
